Organism: Vanilla planifolia
Source: MapMan bin assignment (PLAZA 5.0)

Genes assigned to this bin (6):
HPP92_001026, HPP92_003597, HPP92_009339, HPP92_009375, HPP92_014463, HPP92_025415

MapMan bin: Protein modification > phosphorylation > CAMK protein kinase superfamily > protein kinase (CRK)
Identifier: 18.4.5.5
Parent bin: Protein modification > phosphorylation > CAMK protein kinase superfamily
